Lipid IV(A) biosynthesis in Flavobacterium psychrotolerans

Class: Glycolipid biosynthesis. Proteins placed by automatic annotation (unreviewed entries).

Sub-pathway: lipid IV(A) from (3R)-3-hydroxytetradecanoyl-[acyl-carrier-protein] and UDP-N-acetyl-alpha-D-glucosamine
Step 2 of 6: UDP-3-O-acyl-N-acetylglucosamine deacetylase (EC 3.5.1.108); 3-hydroxyacyl-[acyl-carrier-protein] dehydratase (EC 4.2.1.59). Genes: lpxC (DB895_05020, A0A2U1JM63)
  a UDP-3-O-[(3R)-3-hydroxyacyl]-N-acetyl-alpha-D-glucosamine + H2O = a UDP-3-O-[(3R)-3-hydroxyacyl]-alpha-D-glucosamine + acetate [RHEA:67816]
  a (3R)-hydroxyacyl-[ACP] = a (2E)-enoyl-[ACP] + H2O [RHEA:13097]
Step 6 of 6: tetraacyldisaccharide 4'-kinase (EC 2.7.1.130). Genes: lpxK (DB895_00475, A0A2U1JQR5)
  a lipid A disaccharide + ATP = a lipid IVA + ADP + H(+) [RHEA:67840]
